Multi-process regulation > Rop-GTPase regulatory system > ROP GTPase effector activities > GTPase effector (RIC)
Malus domestica, MapMan bin assignment (PLAZA 5.0)

Identifier: 27.4.5.2
Parent bin: Multi-process regulation > Rop-GTPase regulatory system > ROP GTPase effector activities

Genes assigned to this bin (7):
- MD00G1200000
- MD04G1027900
- MD04G1244300
- MD05G1193500
- MD05G1341900
- MD10G1180200
- MD16G1221500
